Nitrate reduction (assimilation) in Amycolatopsis methanolica 239

Class: Nitrogen metabolism. Proteins placed by automatic annotation (unreviewed entries).

Member: assimilatory sulfite reductase (ferredoxin) (EC 1.8.7.1). Genes: nirB (AMETH_1012, A0A076MK73)
  hydrogen sulfide + 6 oxidized [2Fe-2S]-[ferredoxin] + 3 H2O = sulfite + 6 reduced [2Fe-2S]-[ferredoxin] + 7 H(+) [RHEA:23132]
